Pathway: Fatty acid degradation - Haloquadratum walsbyi C23
KEGG pathway hwc00071
Organism: Haloquadratum walsbyi C23 (Prokaryotes > Archaea > Methanobacteriota > Haloquadratum)
Projected from a reference pathway through KEGG orthologs, so not all of it need apply to this organism.
Class: Metabolism > Lipid metabolism

## Reactions
* 3-Oxohexanoyl-CoA <=> Butanoyl-CoA + Acetyl-CoA. Acetyl-CoA + Butanoyl-CoA <=> CoA + 3-Oxohexanoyl-CoA (R01177, EC 2.3.1.9). Catalysed by acetyl-CoA C-acetyltransferase: acaB1 (Hqrw_1699), acaB2 (Hqrw_2551).
* Acetoacetyl-CoA <=> Acetyl-CoA. 2 Acetyl-CoA <=> CoA + Acetoacetyl-CoA (R00238, EC 2.3.1.9). Catalysed by acetyl-CoA C-acetyltransferase: acaB1, acaB2.
* Aldehyde <=> Fatty acid. Aldehyde + NAD+ + H2O <=> Fatty acid + NADH + H+ (R00631, EC 1.2.1.3). Catalysed by aldehyde dehydrogenase (NAD+): aldH2 (Hqrw_2140).
